Organism: Aureobasidium subglaciale EXF-2481. Proteins placed by automatic annotation (unreviewed entries).

Sub-pathway: acetoacetate and fumarate from L-phenylalanine
Step 6 of 6: fumarylacetoacetase (EC 3.7.1.2). Genes: AUEXF2481DRAFT_31161 (A0A074Y7B6), AUEXF2481DRAFT_170829 (A0A074YND2)
  4-fumarylacetoacetate + H2O = acetoacetate + fumarate + H(+) [RHEA:10244]

Not placed at a step:
Other members. Genes: AUEXF2481DRAFT_66332 (A0A074YKH8), AUEXF2481DRAFT_840 (A0A074YT47), AUEXF2481DRAFT_203197 (A0A074ZNH6), AUEXF2481DRAFT_34779 (A0A074ZQJ1)

Pathway: L-phenylalanine degradation (amino-acid degradation) in Aureobasidium subglaciale EXF-2481.
